Pathway: Pentose phosphate pathway - Shewanella polaris
KEGG pathway spol00030
Organism: Shewanella polaris (Prokaryotes > Bacteria > other Gammaproteobacteria > Shewanella)
Projected from a reference pathway through KEGG orthologs, so not all of it need apply to this organism.
Class: Metabolism > Carbohydrate metabolism

## Pentose phosphate pathway (Pentose phosphate cycle) (module M00004, complete in this genome)
(1) beta-D-Glucose 6-phosphate => D-Glucono-1,5-lactone 6-phosphate. beta-D-Glucose 6-phosphate + NADP+ <=> D-Glucono-1,5-lactone 6-phosphate + NADPH + H+ (R02736, EC 1.1.1.363, 1.1.1.49). Catalysed by glucose-6-phosphate 1-dehydrogenase: zwf (FH971_10505). Alternatively: beta-D-Glucose 6-phosphate + NAD+ <=> D-Glucono-1,5-lactone 6-phosphate + NADH + H+ (R10907, EC 1.1.1.363). Catalysed by glucose-6-phosphate 1-dehydrogenase: zwf.
(2) D-Glucono-1,5-lactone 6-phosphate => 6-Phospho-D-gluconate. D-Glucono-1,5-lactone 6-phosphate + H2O <=> 6-Phospho-D-gluconate (R02035, EC 3.1.1.31). Catalysed by 6-phosphogluconolactonase: pgl (FH971_10500).
(3) 6-Phospho-D-gluconate => D-Ribulose 5-phosphate. 6-Phospho-D-gluconate + NADP+ <=> D-Ribulose 5-phosphate + CO2 + NADPH + H+ (R01528, EC 1.1.1.44). Catalysed by 6-phosphogluconate dehydrogenase: gndA (FH971_06160). Alternatively: 6-Phospho-D-gluconate + NAD+ <=> D-Ribulose 5-phosphate + CO2 + NADH + H+ (R10221, EC 1.1.1.343). Catalysed by 6-phosphogluconate dehydrogenase: gndA.
(4) D-Ribulose 5-phosphate <=> D-Xylulose 5-phosphate (R01529, EC 5.1.3.1). Catalysed by ribulose-phosphate 3-epimerase: FH971_01735.
(5) From the product of step 3: D-Ribulose 5-phosphate <=> D-Ribose 5-phosphate. D-Ribose 5-phosphate <=> D-Ribulose 5-phosphate (R01056, EC 5.3.1.6). Catalysed by ribose 5-phosphate isomerase A: rpiA (FH971_15775).
(6) D-Ribose 5-phosphate + D-Xylulose 5-phosphate <=> Sedoheptulose 7-phosphate + D-Glyceraldehyde 3-phosphate. Sedoheptulose 7-phosphate + D-Glyceraldehyde 3-phosphate <=> D-Ribose 5-phosphate + D-Xylulose 5-phosphate (R01641, EC 2.2.1.1). Catalysed by transketolase: tkt (FH971_16670).
(7) Sedoheptulose 7-phosphate + D-Glyceraldehyde 3-phosphate <=> D-Erythrose 4-phosphate + D-Fructose 6-phosphate (R08575, EC 2.2.1.2). Catalysed by transaldolase: tal (FH971_05285).
(8) D-Erythrose 4-phosphate + D-Xylulose 5-phosphate <=> D-Fructose 6-phosphate + D-Glyceraldehyde 3-phosphate. D-Fructose 6-phosphate + D-Glyceraldehyde 3-phosphate <=> D-Erythrose 4-phosphate + D-Xylulose 5-phosphate (R01067, EC 2.2.1.1). Catalysed by transketolase: tkt.
(9) D-Fructose 6-phosphate <=> alpha-D-Glucose 6-phosphate. alpha-D-Glucose 6-phosphate <=> D-Fructose 6-phosphate (R13199, EC 5.3.1.9). Catalysed by glucose-6-phosphate isomerase: FH971_05280.
(10) alpha-D-Glucose 6-phosphate <=> beta-D-Glucose 6-phosphate (R02739, EC 5.3.1.9). Catalysed by glucose-6-phosphate isomerase: FH971_05280.

## Entner-Doudoroff pathway, glucose-6P => glyceraldehyde-3P + pyruvate (module M00008, complete in this genome)
(1) beta-D-Glucose 6-phosphate => D-Glucono-1,5-lactone 6-phosphate. Reaction R02736 (zwf), as in step 1 of module M00004.
(2) D-Glucono-1,5-lactone 6-phosphate => 6-Phospho-D-gluconate. Reaction R02035 (pgl), as in step 2 of module M00004.
(3) 6-Phospho-D-gluconate => 2-Dehydro-3-deoxy-6-phospho-D-gluconate. 6-Phospho-D-gluconate <=> 2-Dehydro-3-deoxy-6-phospho-D-gluconate + H2O (R02036, EC 4.2.1.12). Catalysed by phosphogluconate dehydratase: FH971_10495.
(4) 2-Dehydro-3-deoxy-6-phospho-D-gluconate <=> D-Glyceraldehyde 3-phosphate + Pyruvate (R05605, EC 4.1.2.14). Catalysed by 2-dehydro-3-deoxyphosphogluconate aldolase / (4S)-4-hydroxy-2-oxoglutarate aldolase: FH971_10490.

## Further reactions
* D-Fructose 1,6-bisphosphate <=> D-Glyceraldehyde 3-phosphate. D-Fructose 1,6-bisphosphate <=> Glycerone phosphate + D-Glyceraldehyde 3-phosphate (R01068, EC 4.1.2.13). Catalysed by fructose-bisphosphate aldolase, class II: FH971_16655.
* D-Ribose 5-phosphate <=> 5-Phospho-alpha-D-ribose 1-diphosphate. ATP + D-Ribose 5-phosphate <=> AMP + 5-Phospho-alpha-D-ribose 1-diphosphate (R01049, EC 2.7.6.1). Catalysed by ribose-phosphate pyrophosphokinase: FH971_03930.
* 2-Dehydro-3-deoxy-D-gluconate => 2-Dehydro-3-deoxy-6-phospho-D-gluconate. ATP + 2-Dehydro-3-deoxy-D-gluconate <=> ADP + 2-Dehydro-3-deoxy-6-phospho-D-gluconate (R01541, EC 2.7.1.45). Catalysed by 2-dehydro-3-deoxygluconokinase: FH971_04055.
* D-Xylulose 5-phosphate => D-Glyceraldehyde 3-phosphate. D-Xylulose 5-phosphate + Orthophosphate <=> Acetyl phosphate + D-Glyceraldehyde 3-phosphate + H2O (R01621, EC 4.1.2.9). Catalysed by xylulose-5-phosphate/fructose-6-phosphate phosphoketolase: FH971_05295.
* D-Fructose 1,6-bisphosphate => D-Fructose 6-phosphate. D-Fructose 1,6-bisphosphate + H2O <=> D-Fructose 6-phosphate + Orthophosphate (R00762, EC 3.1.3.11). Catalysed by fructose-1,6-bisphosphatase I: FH971_02545.
* alpha-D-Glucose 6-phosphate <=> beta-D-Fructose 6-phosphate (R02740, EC 5.3.1.9). Catalysed by glucose-6-phosphate isomerase: FH971_05280.
* D-Gluconic acid => 2-Keto-D-gluconic acid. D-Gluconic acid + FAD <=> 2-Keto-D-gluconic acid + FADH2 (R01741, EC 1.1.99.3). Catalysed by gluconate 2-dehydrogenase alpha chain: FH971_11665; gluconate 2-dehydrogenase gamma chain: FH971_11660.
* D-Ribose <=> D-Ribose 5-phosphate. ATP + D-Ribose <=> ADP + D-Ribose 5-phosphate (R01051, EC 2.7.1.15). Catalysed by ribokinase: rbsK (FH971_19605).
* alpha-D-Ribose 1-phosphate <=> D-Ribose 5-phosphate (R01057, EC 5.4.2.2, 5.4.2.7). Catalysed by phosphoglucomutase: FH971_10395; phosphopentomutase: FH971_15030.
* 2-Deoxy-D-ribose 1-phosphate <=> 2-Deoxy-D-ribose 5-phosphate (R02749, EC 5.4.2.7). Catalysed by phosphopentomutase: FH971_15030.
* 2-Deoxy-D-ribose 5-phosphate <=> D-Glyceraldehyde 3-phosphate. 2-Deoxy-D-ribose 5-phosphate <=> D-Glyceraldehyde 3-phosphate + Acetaldehyde (R01066, EC 4.1.2.4). Catalysed by deoxyribose-phosphate aldolase: deoC (FH971_15040).
* Deoxyribose <=> 2-Deoxy-D-ribose 5-phosphate. 2-Deoxy-D-ribose 5-phosphate + ADP <=> Deoxyribose + ATP (R02750, EC 2.7.1.15). Catalysed by ribokinase: rbsK.

## Modules complete in this genome
* Pentose phosphate pathway (Pentose phosphate cycle) (M00004)
* PRPP biosynthesis, ribose-5P => PRPP (M00005)
* Pentose phosphate pathway, oxidative phase, glucose-6P => ribulose-5P (M00006)
* Pentose phosphate pathway, non-oxidative phase, fructose-6P => ribose-5P (M00007)
* Entner-Doudoroff pathway, glucose-6P => glyceraldehyde-3P + pyruvate (M00008)
